Organism: Aspergillus nidulans FGSC A4. Proteins placed by automatic annotation (unreviewed entries).

Other members. Genes: ANIA_03466 (C8VH99)

Pathway: L-lysine degradation via saccharopine pathway (amino-acid degradation) in Aspergillus nidulans FGSC A4.
